Organism: Kitasatospora atroaurantiaca. Proteins placed by automatic annotation (unreviewed entries).

Member: trehalose-phosphatase (EC 3.1.3.12). Genes: FB465_4089 (A0A561ETP7)
  alpha,alpha-trehalose 6-phosphate + H2O = alpha,alpha-trehalose + phosphate [RHEA:23420]
Other members. Genes: FB465_1468 (A0A561ELI9)

Pathway: trehalose biosynthesis (glycan biosynthesis) in Kitasatospora atroaurantiaca.
